Pathway: Arginine and proline metabolism - Cellulophaga baltica NN016038
KEGG pathway cbal00330
Organism: Cellulophaga baltica NN016038 (Prokaryotes > Bacteria > Bacteroidota > Cellulophaga)
The steps and any description are KEGG's general ones. This genome's genes are matched to them by orthology.
Class: Metabolism > Amino acid metabolism

Polyamine biosynthesis, arginine => agmatine => putrescine => spermidine (module M00133, complete in this genome):
1) L-Arginine => Agmatine. L-Arginine <=> Agmatine + CO2 (R00566, EC 4.1.1.19). Catalysed by arginine decarboxylase: M667_06540.
2) Agmatine => Putrescine. Agmatine + H2O <=> Putrescine + Urea (R01157, EC 3.5.3.11). Catalysed by agmatinase: M667_06545.
3) New starting compound: S-Adenosyl-L-methionine => S-Adenosylmethioninamine. S-Adenosyl-L-methionine + H+ <=> S-Adenosylmethioninamine + CO2 (R00178, EC 4.1.1.50). Catalysed by S-adenosylmethionine decarboxylase: M667_11340.
4) S-Adenosylmethioninamine + Putrescine => Spermidine. S-Adenosylmethioninamine + Putrescine <=> 5'-Methylthioadenosine + Spermidine (R01920, EC 2.5.1.16). Catalysed by spermidine synthase: M667_11355.

Proline metabolism (module M00972, complete in this genome):
1) L-Ornithine <=> L-Glutamate 5-semialdehyde. L-Ornithine + 2-Oxoglutarate <=> L-Glutamate 5-semialdehyde + L-Glutamate (R00667, EC 2.6.1.13). Catalysed by ornithine--oxo-acid transaminase: rocD (M667_10270).
2) L-Glutamate 5-semialdehyde <=> (S)-1-Pyrroline-5-carboxylate. L-Glutamate 5-semialdehyde <=> (S)-1-Pyrroline-5-carboxylate + H2O (R03314). Non-enzymatic.
3) (S)-1-Pyrroline-5-carboxylate <=> L-Proline. L-Proline + NAD+ <=> (S)-1-Pyrroline-5-carboxylate + NADH + H+ (R01248, EC 1.5.1.2). Catalysed by pyrroline-5-carboxylate reductase: M667_02635. Alternatively: L-Proline + NADP+ <=> (S)-1-Pyrroline-5-carboxylate + NADPH + H+ (R01251, EC 1.5.1.2). Catalysed by pyrroline-5-carboxylate reductase: M667_02635.
4) L-Proline => (S)-1-Pyrroline-5-carboxylate. L-Proline + Quinone <=> (S)-1-Pyrroline-5-carboxylate + Hydroquinone (R01253, EC 1.5.5.2). Catalysed by proline dehydrogenase: M667_17260.

Proline biosynthesis, glutamate => proline (module M00015, complete in this genome):
1) L-Glutamate => L-Glutamyl 5-phosphate. ATP + L-Glutamate <=> ADP + L-Glutamyl 5-phosphate (R00239, EC 2.7.2.11). Catalysed by glutamate 5-kinase: M667_02650.
2) L-Glutamyl 5-phosphate => L-Glutamate 5-semialdehyde. L-Glutamate 5-semialdehyde + Orthophosphate + NADP+ <=> L-Glutamyl 5-phosphate + NADPH + H+ (R03313, EC 1.2.1.41). Catalysed by glutamate-5-semialdehyde dehydrogenase: M667_02645.
3) L-Glutamate 5-semialdehyde <=> (S)-1-Pyrroline-5-carboxylate. L-Glutamate 5-semialdehyde <=> (S)-1-Pyrroline-5-carboxylate + H2O (R03314). Non-enzymatic.
4) (S)-1-Pyrroline-5-carboxylate <=> L-Proline. Reaction R01251 (M667_02635), as in step 3 of module M00972.

GABA biosynthesis, eukaryotes, putrescine => GABA (module M00135, complete in this genome):
1) Putrescine => N-Acetylputrescine. Reaction R01156. No gene is listed for this step.
2) N-Acetylputrescine => N4-Acetylaminobutanal. N-Acetylputrescine + H2O + Oxygen <=> N4-Acetylaminobutanal + Ammonia + Hydrogen peroxide (R04025, EC 1.4.3.4). Catalysed by monoamine oxidase: M667_04525.
3) N4-Acetylaminobutanal => 4-Acetamidobutanoate. N4-Acetylaminobutanal + NAD+ + H2O <=> 4-Acetamidobutanoate + NADH + H+ (R05050, EC 1.2.1.3). Catalysed by aldehyde dehydrogenase (NAD+): M667_14935.
4) 4-Acetamidobutanoate => 4-Aminobutanoate. Reaction R01987. No gene is listed for this step.

Further reactions:
- L-Glutamate 5-semialdehyde => L-Glutamate. L-Glutamate 5-semialdehyde + NADP+ + H2O <=> L-Glutamate + NADPH + H+ (R13148, EC 1.2.1.88). Catalysed by 1-pyrroline-5-carboxylate dehydrogenase: M667_08655.
- 4-Guanidinobutanamide => 4-Guanidinobutanoate. 4-Guanidinobutanamide + H2O <=> 4-Guanidinobutanoate + Ammonia (R03180, EC 3.5.1.4). Catalysed by amidase: M667_09510.
- Agmatine => N-Carbamoylputrescine. Agmatine + H2O <=> N-Carbamoylputrescine + Ammonia (R01416, EC 3.5.3.12). Catalysed by agmatine deiminase: M667_02885.
- N-Carbamoylputrescine => Putrescine. N-Carbamoylputrescine + H2O <=> Putrescine + CO2 + Ammonia (R01152, EC 3.5.1.53). Catalysed by N-carbamoylputrescine amidase: M667_02880.
- 4-Aminobutyraldehyde => 4-Aminobutanoate. 4-Aminobutyraldehyde + NADP+ + H2O <=> 4-Aminobutanoate + NADPH + H+ (R01986, EC 1.2.1.3). Catalysed by aldehyde dehydrogenase (NAD+): M667_14935.
- 4-Aminobutyraldehyde => 4-Aminobutanoate. 4-Aminobutyraldehyde + NAD+ + H2O <=> 4-Aminobutanoate + NADH + H+ (R02549, EC 1.2.1.3). Catalysed by aldehyde dehydrogenase (NAD+): M667_14935.
- Putrescine => N-Acetylputrescine. Acetyl-CoA + Putrescine <=> CoA + N-Acetylputrescine (R01154, EC 2.3.1.57). Catalysed by diamine N-acetyltransferase: M667_17795.
- N1-(3-Aminopropyl)agmatine => Urea + Spermidine. N1-(3-Aminopropyl)agmatine + H2O <=> Spermidine + Urea (R10347, EC 3.5.3.24). Catalysed by N1-aminopropylagmatine ureohydrolase: M667_06545.
- L-Glutamate 5-semialdehyde => L-Glutamate. L-Glutamate 5-semialdehyde + NAD+ + H2O <=> L-Glutamate + NADH + H+ (R00245, EC 1.2.1.88). Catalysed by 1-pyrroline-5-carboxylate dehydrogenase: M667_08655.
- (S)-1-Pyrroline-5-carboxylate => L-Glutamate. (S)-1-Pyrroline-5-carboxylate + NAD+ + 2 H2O <=> L-Glutamate + NADH + H+ (R00707, EC 1.2.1.88). Catalysed by 1-pyrroline-5-carboxylate dehydrogenase: M667_08655.
- L-1-Pyrroline-3-hydroxy-5-carboxylate => Hydroxyproline. Hydroxyproline + NAD+ <=> L-1-Pyrroline-3-hydroxy-5-carboxylate + NADH + H+ (R03291, EC 1.5.1.2). Catalysed by pyrroline-5-carboxylate reductase: M667_02635.
- L-1-Pyrroline-3-hydroxy-5-carboxylate => Hydroxyproline. Hydroxyproline + NADP+ <=> L-1-Pyrroline-3-hydroxy-5-carboxylate + NADPH + H+ (R03293, EC 1.5.1.2). Catalysed by pyrroline-5-carboxylate reductase: M667_02635.
- L-4-Hydroxyglutamate semialdehyde => L-erythro-4-Hydroxyglutamate. L-erythro-4-Hydroxyglutamate + NADH + H+ <=> L-4-Hydroxyglutamate semialdehyde + NAD+ + H2O (R05051, EC 1.2.1.88). Catalysed by 1-pyrroline-5-carboxylate dehydrogenase: M667_08655.
- L-erythro-4-Hydroxyglutamate => (4R)-4-Hydroxy-2-oxoglutarate. L-erythro-4-Hydroxyglutamate + 2-Oxoglutarate <=> (4R)-4-Hydroxy-2-oxoglutarate + L-Glutamate (R05052, EC 2.6.1.1). Catalysed by aspartate aminotransferase: M667_08635, M667_08915.
- L-1-Pyrroline-3-hydroxy-5-carboxylate => L-erythro-4-Hydroxyglutamate. L-1-Pyrroline-3-hydroxy-5-carboxylate + NAD+ + 2 H2O <=> L-erythro-4-Hydroxyglutamate + NADH + H+ (R04444, EC 1.2.1.88). Catalysed by 1-pyrroline-5-carboxylate dehydrogenase: M667_08655.
- L-1-Pyrroline-3-hydroxy-5-carboxylate => L-erythro-4-Hydroxyglutamate. L-1-Pyrroline-3-hydroxy-5-carboxylate + NADP+ + 2 H2O <=> L-erythro-4-Hydroxyglutamate + NADPH + H+ (R04445, EC 1.2.1.88). Catalysed by 1-pyrroline-5-carboxylate dehydrogenase: M667_08655.
- Peptide => L-Proline. Peptide + H2O <=> L-Proline + Peptide (R00135, EC 3.4.11.5). Catalysed by proline iminopeptidase: M667_03650.

Modules complete in this genome:
- Polyamine biosynthesis, arginine => agmatine => putrescine => spermidine (M00133)
- GABA biosynthesis, eukaryotes, putrescine => GABA (M00135)
- Proline biosynthesis, glutamate => proline (M00015)
- Proline degradation, proline => glutamate (M00970)
- Proline metabolism (M00972)
